Polycomb repressive complex - Brettanomyces bruxellensis
KEGG pathway bbrx03083
Organism: Brettanomyces bruxellensis (Eukaryotes > Fungi > Ascomycetes > Pichiomycetes)
Projected from a reference pathway through KEGG orthologs, so not all of it need apply to this organism.
Class: Genetic Information Processing > Chromosome

[Genes]
- BRETT_001368: uncharacterized protein [K10752]
- BRETT_003626: uncharacterized protein [K10752]
- BRETT_004367: uncharacterized protein [K10752]
- UBC4 (BRETT_000585): Ubiquitin-conjugating enzyme E2 4 [K06689; EC 2.3.2.23]
- BRETT_002110: uncharacterized protein [K10276; EC 1.14.11.27]
- BRETT_002902: uncharacterized protein [K03094]
- BRETT_004210: uncharacterized protein [K11838; EC 3.4.19.12]
- BRETT_005295: uncharacterized protein [K03115]
- BRETT_002840: uncharacterized protein [K03115]
- BRETT_002375: uncharacterized protein [K11805]
- BRETT_005156: uncharacterized protein [K14827]
- BRETT_004718: uncharacterized protein [K14963]
- RPD3 (BRETT_003128): histone deacetylase [K06067; EC 3.5.1.98]
